Organism: Demequina mangrovi. Proteins placed by automatic annotation (unreviewed entries).

Other members. Genes: SAMN05421637_0174 (A0A1H6U2G4), SAMN05421637_1936 (A0A1H6Z2V0)

Pathway: phospholipid metabolism (lipid metabolism) in Demequina mangrovi.
